# Burkholderia multivorans 2019Y71421880II

Carbohydrate-active enzymes of this genome, by CAZy family (locus or protein name [GenBank protein]).
Taxonomy ID: 87883
Lineage: cellular organisms; Bacteria; Pseudomonadati; Pseudomonadota; Betaproteobacteria; Burkholderiales; Burkholderiaceae; Burkholderia; Burkholderia cepacia complex
Glycoside Hydrolases (GH) in 41 proteins; GlycosylTransferases (GT) in 64 proteins; Carbohydrate Esterases (CE) in 4 proteins; Carbohydrate-Binding Modules (CBM) in 10 proteins

GH2
  L0Z16_04845 [UQP43591.1]
GH3
  L0Z16_04775 [UQP43580.1]
  L0Z16_18235 (NagZ) [UQP46674.1]
GH8
  L0Z16_19805 (BcsZ) [UQP46958.1]
GH13
  L0Z16_11730 (TreY) [UQP44166.1]
  L0Z16_11755 (TreS) [UQP44171.1]
GH15
  L0Z16_11825 [UQP44185.1]
  L0Z16_24890 [UQP44928.1]
GH19
  L0Z16_12070 [UQP43786.1]
GH23
  L0Z16_28210 [UQP45564.1]
  L0Z16_17270 [UQP46495.1]
  L0Z16_01860 [UQP43033.1]
GH23+CBM50+CBM50
  L0Z16_18970 [UQP46808.1]
GH24
  L0Z16_22485 [UQP44500.1]
  L0Z16_03730 [UQP43385.1]
GH28
  L0Z16_12395 [UQP43849.1]
  L0Z16_00380 [UQP42765.1]
GH37
  L0Z16_02965 (TreA) [UQP43246.1]
GH42
  L0Z16_00225 [UQP42737.1]
GH73
  L0Z16_22495 [UQP44502.1]
  L0Z16_28125 (FlgJ) [UQP45547.1]
GH77
  L0Z16_11735 (MalQ) [UQP44167.1]
GH87
  L0Z16_02805 [UQP43215.1]
  L0Z16_04825 [UQP43588.1]
GH102
  L0Z16_15155 [UQP46108.1]
GH103
  L0Z16_17820 (MltB) [UQP46594.1]
GH104
  L0Z16_19400 [UQP46890.1]
GH176
  L0Z16_02660 [UQP43186.1]
GHnc
  L0Z16_19740 [UQP46946.1]
  L0Z16_05835 [UQP41752.1]
  L0Z16_29225 [UQP45754.1]
  L0Z16_03065 [UQP43265.1]
  L0Z16_13910 [UQP45884.1]
  L0Z16_22235 (MltG) [UQP44453.1]
GHnc+GH13
  L0Z16_11760 [UQP44172.1]
GT1
  L0Z16_09265 [UQP42394.1]
GT2
  L0Z16_04340 (PgaC) [UQP43496.1]
  L0Z16_16940 (fragment) [UQP46437.1]
  L0Z16_19830 (BcsA) [UQP46962.1]
  L0Z16_11535 [UQP44127.1]
  L0Z16_11510 [UQP44122.1]
  L0Z16_16985 [UQP46444.1]
  L0Z16_16925 [UQP46434.1]
  L0Z16_04700 [UQP43565.1]
  L0Z16_24810 [UQP44915.1]
  L0Z16_16920 [UQP46433.1]
  L0Z16_08795 [UQP42304.1]
  L0Z16_00545 [UQP42796.1]
  L0Z16_22070 [UQP44420.1]
  L0Z16_28785 [UQP45673.1]
  L0Z16_24815 [UQP44916.1]
GT2+GH26
  L0Z16_03100 [UQP43272.1]
GT2+GT4
  L0Z16_16910 [UQP46431.1]
GT4
  L0Z16_04820 [UQP43587.1]
  L0Z16_08775 [UQP42300.1]
  L0Z16_11520 [UQP44124.1]
  L0Z16_18355 [UQP46693.1]
  L0Z16_13735 [UQP45852.1]
  L0Z16_16980 [UQP46443.1]
  L0Z16_11555 [UQP44131.1]
  L0Z16_22195 [UQP44445.1]
  L0Z16_05390 [UQP41673.1]
  L0Z16_24625 [UQP44882.1]
  L0Z16_08780 [UQP42301.1]
  L0Z16_04805 [UQP43584.1]
  L0Z16_04815 [UQP43586.1]
GT4+GT4
  L0Z16_07720 [UQP42106.1]
GT9
  L0Z16_17000 (WaaC) [UQP46447.1]
  L0Z16_17445 (WaaC) [UQP46528.1]
  L0Z16_26335 (WaaF) [UQP45201.1]
  L0Z16_11515 [UQP44123.1]
  L0Z16_11950 [UQP44210.1]
  L0Z16_11960 [UQP44212.1]
  L0Z16_24825 [UQP44918.1]
  L0Z16_11500 [UQP44120.1]
GT19
  L0Z16_23230 (LpxB) [UQP44631.1]
GT20
  L0Z16_25145 (OtsA) [UQP44977.1]
  L0Z16_18345 (OtsA) [UQP46691.1]
  L0Z16_05850 (OtsA) [UQP41755.1]
GT21
  L0Z16_18410 (HpnI) [UQP46704.1]
GT28
  L0Z16_15425 (MurG) [UQP46152.1]
GT30
  L0Z16_17010 (WaaA) [UQP46449.1]
GT51
  L0Z16_01600 [UQP42986.1]
  L0Z16_22815 [UQP44560.1]
  L0Z16_06310 (PbpC) [UQP41840.1]
  L0Z16_05480 [UQP41688.1]
  L0Z16_00990 [UQP42876.1]
  L0Z16_14425 [UQP45975.1]
  L0Z16_15690 (MtgA) [UQP46202.1]
GT83
  L0Z16_22055 [UQP44417.1]
GT104
  L0Z16_18250 (EarP) [UQP46677.1]
GT119
  L0Z16_15420 (FtsW) [UQP46151.1]
  L0Z16_28660 (RodA) [UQP45650.1]
GT121
  L0Z16_28780 [UQP45672.1]
  L0Z16_24820 [UQP44917.1]
GTnc
  L0Z16_28775 [UQP45671.1]
  L0Z16_08790 [UQP42303.1]
  L0Z16_11955 [UQP44211.1]
CE4
  L0Z16_22900 (PuuE) [UQP44574.1]
CE4+GH153
  L0Z16_04345 (PgaB) [UQP43497.1]
CE9
  L0Z16_27190 (NagA) [UQP45365.1]
CE11
  L0Z16_15460 (LpxC) [UQP47213.1]
CBM32
  L0Z16_02030 [UQP43067.1]
CBM48+GH13
  L0Z16_11740 (TreZ) [UQP44168.1]
  L0Z16_11745 (GlgX) [UQP44169.1]
CBM50
  L0Z16_21870 [UQP44381.1]
  L0Z16_08020 [UQP42164.1]
  L0Z16_22170 (LysM) [UQP44440.1]
  L0Z16_06515 [UQP41878.1]
  L0Z16_19450 [UQP46899.1]
CBMnc+GH13
  L0Z16_11750 (GlgB) [UQP44170.1]